Threonine and Lysine Metabolism in Litorimicrobium taeanense DSM 22007
Subsystem of EMBL GEMs Litorimicrobium taeanense DSM 22007, a genome-scale metabolic model of Litorimicrobium taeanense DSM 22007. It holds 13 reactions and 15 genes.
The model file names no subsystems; reactions are grouped by the subsystem or pathway that their identifiers have in BiGG, VMH, KEGG or MetaCyc, so a group may be only a fragment of its pathway.

1. Aspartate kinase (ASPK), EC 2.7.2.4
   L-Aspartate + ATP <=> 4-Phospho-L-aspartate + ADP  (cytosol)
   Genes: WP_090267988.1 or WP_090269982.1

2. Aspartate-semialdehyde dehydrogenase (ASAD), EC 1.2.1.11
   L-Aspartate 4-semialdehyde + NADP+ + Phosphate <=> 4-Phospho-L-aspartate + H+ + NADPH  (cytosol)
   Genes: WP_090268625.1

3. L-allo-threonine dehydrogenase (ATHRDHr), EC 1.1.1.381
   L-Allo-threonine + NADP+ <=> L-2-Amino-3-oxobutanoate + H+ + NADPH  (cytosol)
   Genes: WP_090271051.1

4. Homoserine dehydrogenase (NADPH) (HSDy), EC 1.1.1.3
   L-Homoserine + NADP+ <=> L-Aspartate 4-semialdehyde + H+ + NADPH  (cytosol)
   Genes: WP_090270980.1

5. Dihydrodipicolinate synthase (DHDPS)
   L-Aspartate 4-semialdehyde + Pyruvate => 2,3-Dihydrodipicolinate + H+ + 2 H2O  (cytosol)
   Genes: WP_090268878.1

6. Dihydrodipicolinate reductase (NADPH) (DHDPRy), EC 1.3.1.26
   2,3-Dihydrodipicolinate + H+ + NADPH => NADP+ + 2,3,4,5-Tetrahydrodipicolinate  (cytosol)
   Genes: WP_090269090.1

7. Tetrahydrodipicolinate succinylase (THDPS), EC 2.3.1.117
   H2O + Succinyl-CoA + 2,3,4,5-Tetrahydrodipicolinate => CoA + N-Succinyl-2-L-amino-6-oxoheptanedioate  (cytosol)
   Genes: WP_090269359.1

8. Succinyldiaminopimelate transaminase (SDPTA), EC 2.6.1.17
   2-Oxoglutarate + N-Succinyl-LL-2,6-diaminoheptanedioate <=> L-Glutamate + N-Succinyl-2-L-amino-6-oxoheptanedioate  (cytosol)
   Genes: WP_090269462.1 or WP_090270499.1

9. Homoserine kinase (HSK), EC 2.7.1.39
   ATP + L-Homoserine => ADP + H+ + O-Phospho-L-homoserine  (cytosol)

10. Threonine synthase (THRS), EC 4.2.3.1
   H2O + O-Phospho-L-homoserine => Phosphate + L-Threonine  (cytosol)
   Genes: WP_090268020.1

11. Succinyl-diaminopimelate desuccinylase (SDPDS), EC 3.5.1.18
   H2O + N-Succinyl-LL-2,6-diaminoheptanedioate => LL-2,6-Diaminoheptanedioate + Succinate  (cytosol)
   Genes: WP_090268612.1 or WP_090269364.1

12. Diaminopimelate epimerase (DAPE), EC 5.1.1.7
   LL-2,6-Diaminoheptanedioate <=> Meso-2,6-Diaminoheptanedioate  (cytosol)
   Genes: WP_090270491.1

13. Diaminopimelate decarboxylase (DAPDC), EC 4.1.1.20
   Meso-2,6-Diaminoheptanedioate + H+ => CO2 + L-Lysine  (cytosol)
   Genes: WP_090268327.1

Genes: WP_090268625.1, WP_090267988.1, WP_090269982.1, WP_090271051.1, WP_090268327.1, WP_090270491.1, WP_090269090.1, WP_090268878.1, WP_090270980.1, WP_090268612.1, WP_090269364.1, WP_090269462.1, WP_090270499.1, WP_090269359.1, WP_090268020.1